Organism: Chlamydomonas reinhardtii
Source: MapMan bin assignment (MapMan 3, JGI v5.5)

Subgroup 1 (1):
CHLRE_07g340900v5

MapMan bin: amino acid metabolism > degradation > aspartate family > lysine > lysine decarboxylase;amino acid metabolism > degradation > aspartate family
Parent bin: amino acid metabolism > degradation > aspartate family > lysine > lysine decarboxylase;amino acid metabolism > degradation
Child terms with annotated genes: amino acid metabolism > degradation > aspartate family > lysine > lysine decarboxylase;amino acid metabolism > degradation > aspartate family > lysine (1)
